Organism: Cottoperca gobio. Proteins placed by automatic annotation (unreviewed entries).

Sub-pathway: D-glyceraldehyde 3-phosphate and glycerone phosphate from D-glucose
Step 1 of 4: hexokinase (EC 2.7.1.1); glucokinase (EC 2.7.1.2). Genes: LOC115006227 (A0A6J2PF23), LOC115026145 (A0A6J2RUN6), LOC115026152 (A0A6J2RUQ2)
  D-glucose + ATP = D-glucose 6-phosphate + ADP + H(+) [RHEA:17825]
  a D-hexose + ATP = a D-hexose 6-phosphate + ADP + H(+) [RHEA:22740]
Step 1 of 4: hexokinase (EC 2.7.1.1); glucokinase (EC 2.7.1.2). Genes: LOC115006227 (A0A6J2PFY7), hk2 (A0A6J2QG46)
  D-glucose + ATP = D-glucose 6-phosphate + ADP + H(+) [RHEA:17825]
  a D-hexose + ATP = a D-hexose 6-phosphate + ADP + H(+) [RHEA:22740]
  D-fructose + ATP = D-fructose 6-phosphate + ADP + H(+) [RHEA:16125]
Step 1 of 4: hexokinase (EC 2.7.1.1); glucokinase (EC 2.7.1.2); mannokinase (EC 2.7.1.7). Genes: gck (A0A6J2Q979)
  D-glucose + ATP = D-glucose 6-phosphate + ADP + H(+) [RHEA:17825]
  a D-hexose + ATP = a D-hexose 6-phosphate + ADP + H(+) [RHEA:22740]
  D-fructose + ATP = D-fructose 6-phosphate + ADP + H(+) [RHEA:16125]
  D-mannose + ATP = D-mannose 6-phosphate + ADP + H(+) [RHEA:11028]
Step 2 of 4: glucose-6-phosphate isomerase (EC 5.3.1.9). Genes: gpib (A0A6J2PAM9)
  alpha-D-glucose 6-phosphate = beta-D-fructose 6-phosphate [RHEA:11816]
Step 3 of 4: 6-phosphofructokinase (EC 2.7.1.11). Genes: pfkmb (A0A6J2PSB3), pfkma (A0A6J2PXL3), LOC115022224 (A0A6J2RHU8), pfkpa (A0A6J2RQH7), pfkla (A0A6J2RY87)
  beta-D-fructose 6-phosphate + ATP = beta-D-fructose 1,6-bisphosphate + ADP + H(+) [RHEA:16109]
Step 4 of 4: fructose-bisphosphate aldolase (EC 4.1.2.13). Genes: aldob (A0A6J2QKM7), aldoca (A0A6J2QU56), aldocb (A0A6J2R3F6), aldoab (A0A6J2RNI6)
  beta-D-fructose 1,6-bisphosphate = D-glyceraldehyde 3-phosphate + dihydroxyacetone phosphate [RHEA:14729]

Sub-pathway: D-glyceraldehyde 3-phosphate from glycerone phosphate
Step 1 of 1: triose-phosphate isomerase (EC 5.3.1.1); methylglyoxal synthase (EC 4.2.3.3). Genes: tpi1a (A0A6J2QMN0)
  D-glyceraldehyde 3-phosphate = dihydroxyacetone phosphate [RHEA:18585]
  dihydroxyacetone phosphate = methylglyoxal + phosphate [RHEA:17937]

Sub-pathway: pyruvate from D-glyceraldehyde 3-phosphate
Step 1 of 5: glyceraldehyde-3-phosphate dehydrogenase (phosphorylating) (EC 1.2.1.12); glyceraldehyde-3-phosphate dehydrogenase (NAD(P)(+)) (phosphorylating) (EC 1.2.1.59). Genes: LOC115015592 (A0A6J2QMG0), gapdh (A0A6J2RCG1)
  D-glyceraldehyde 3-phosphate + phosphate + NAD(+) = (2R)-3-phospho-glyceroyl phosphate + NADH + H(+) [RHEA:10300]
  S-nitroso-L-cysteinyl-[GAPDH] + L-cysteinyl-[protein] = L-cysteinyl-[GAPDH] + S-nitroso-L-cysteinyl-[protein] [RHEA:66684]
Step 2 of 5: phosphoglycerate kinase (EC 2.7.2.3). Genes: pgk1 (A0A6J2QYG6)
  (2R)-3-phosphoglycerate + ATP = (2R)-3-phospho-glyceroyl phosphate + ADP [RHEA:14801]
Step 4 of 5: phosphopyruvate hydratase (EC 4.2.1.11). Genes: LOC115004495 (A0A6J2P9G6), eno1a (A0A6J2Q1K1), eno4 (A0A6J2R6T9)
  (2R)-2-phosphoglycerate = phosphoenolpyruvate + H2O [RHEA:10164]
Step 5 of 5: pyruvate kinase (EC 2.7.1.40). Genes: pkmb (A0A6J2PYA8), pklr (A0A6J2R877), pkma (A0A6J2RQS5)
  pyruvate + ATP = phosphoenolpyruvate + ADP + H(+) [RHEA:18157]

Not placed at a step:
Other members. Genes: eno1b (A0A6J2PMC3), LOC115015834 (A0A6J2QPQ5), LOC115020747 (A0A6J2R711), eno4 (A0A6J2R854)

Pathway: glycolysis (carbohydrate degradation) in Cottoperca gobio.
